# Homologous recombination - Croceiramulus getboli
KEGG pathway cget03440
Organism: Croceiramulus getboli (Prokaryotes > Bacteria > Bacteroidota > Croceiramulus)
Derived from the reference map by orthology, which does not show that the pathway is active here.
Only part of this genome's gene assignments is listed here.
Class: Genetic Information Processing > Replication and repair

Homologous recombination (HR) is essential for the accurate repair of DNA double-strand breaks (DSBs), potentially lethal lesions. HR takes place in the late S-G2 phase of the cell cycle and involves the generation of a single-stranded region of DNA, followed by strand invasion, formation of a Holliday junction, DNA synthesis using the intact strand as a template, branch migration and resolution. It is investigated that RecA/Rad51 family proteins play a central role. The breast cancer susceptibility protein Brca2 and the RecQ helicase BLM (Bloom syndrome mutated) are tumor suppressors that maintain genome integrity, at least in part, through HR.

## Genes
  ruvC (P8624_06690): crossover junction endodeoxyribonuclease RuvC [K01159; EC 3.1.21.10]
  polA (P8624_03425): DNA polymerase I [K02335; EC 2.7.7.7]
  dnaN (P8624_09965): DNA polymerase III subunit beta [K02338; EC 2.7.7.7]
  recA (P8624_04260): recombination protein RecA [K03553]
  recG (P8624_13795): ATP-dependent DNA helicase RecG [K03655; EC 5.6.2.4]
